Acarbose and validamycin biosynthesis - Gluconobacter thailandicus
KEGG pathway gti00525
Organism: Gluconobacter thailandicus (Prokaryotes > Bacteria > Alphaproteobacteria > Gluconobacter)
Projected from a reference pathway through KEGG orthologs, so not all of it need apply to this organism.
Class: Metabolism > Biosynthesis of other secondary metabolites

Reactions
D-Glucose 1-phosphate => dTDP-glucose. dTTP + D-Glucose 1-phosphate <=> Diphosphate + dTDP-glucose (R02328, EC 2.7.7.24). Catalysed by glucose-1-phosphate thymidylyltransferase: rfbA (FXF46_05630).
dTDP-glucose => dTDP-4-oxo-6-deoxy-D-glucose. dTDP-glucose <=> dTDP-4-oxo-6-deoxy-D-glucose + H2O (R06513, EC 4.2.1.46). Catalysed by dTDP-glucose 4,6-dehydratase: rfbB (FXF46_05635).
